Organism: Clavibacter michiganensis sub sepedonicus ATCC 33113, genome GCF_000069225.1 (Actinomycetota); 8 of 12 orthologous groups of one pathway present.

- MenF, Isochorismate synthase (COG1169; EC 5.4.4.2): CMS_RS14850 (WP_012300230.1, 424 aa)
- MenD, 2-succinyl-5-enolpyruvyl-6-hydroxy-3-cyclohexene-1-carboxylate synthase (COG1165; EC 2.2.1.9): CMS_RS14870 (WP_012300234.1, 589 aa)
- MenH, 2-succinyl-6-hydroxy-2,4-cyclohexadiene-1-carboxylate synthase (COG0596; EC 4.2.99.20): CMS_RS00385 (WP_012297563.1, 324 aa), CMS_RS01785 (WP_012297816.1, 284 aa), CMS_RS04820 (WP_012298372.1, 405 aa), CMS_RS04930 (WP_012298392.1, 253 aa), CMS_RS06410 (WP_012298681.1, 278 aa), CMS_RS08860 (WP_012299134.1, 310 aa), CMS_RS08865 (WP_012299135.1, 340 aa), CMS_RS08895 (WP_012299140.1, 309 aa), CMS_RS09170 (WP_041464574.1, 893 aa), CMS_RS09255 (WP_223842618.1, 287 aa), CMS_RS09675 (WP_012299285.1, 298 aa), CMS_RS10575 (WP_012299450.1, 312 aa), CMS_RS10780 (WP_012299483.1, 301 aa), CMS_RS12530 (WP_041464687.1, 286 aa)
- MenE/FadK, O-succinylbenzoic acid-CoA ligase (COG0318; EC 6.2.1.26): CMS_RS05290 (WP_041464436.1, 562 aa), CMS_RS05380 (WP_041464441.1, 562 aa), CMS_RS09170 (WP_041464574.1, 893 aa), CMS_RS11660 (WP_049792007.1, 528 aa), CMS_RS12745 (WP_086935920.1, 404 aa)
- MenB, 1,4-dihydroxy-2-naphthoyl-CoA synthase (COG0447; EC 4.1.3.36): CMS_RS12740 (WP_012299848.1, 303 aa)
- FadM, 1,4-dihydroxy-2-naphthoyl-CoA hydrolase (COG0824; EC 3.1.2.28): CMS_RS04635 (WP_041464408.1, 171 aa), CMS_RS07685 (WP_012298918.1, 157 aa)
- MenA, 1,4-dihydroxy-2-naphthoate polyprenyltransferase (COG1575; EC 2.5.1.74): CMS_RS14890 (WP_041464772.1, 327 aa)
- Add, 6-amino-6-deoxyfutalosine deaminase (COG1816; EC 3.5.4.40): CMS_RS14080 (WP_012300082.1, 372 aa)
Not found in this genome: MenC (COG1441), MqnA (COG1427), MtnN (COG0775), MqnD (COG2107)

Pathway or system: Menaquinone biosynthesis.
